Chlorella Ohadii GEM (fayazsoleymani/c_ohadii_GEM): adenosine ribonucleotides de novo biosynthesis
Organism: Chlorella ohadii
3 reactions and 5 genes.
The model file names no subsystems; reactions are grouped by the subsystem or pathway that their identifiers have in BiGG, VMH, KEGG or MetaCyc, so a group may be only a fragment of its pathway.

1. adenylosuccinate synthase;adenylosuccinate synthetase (ADENYLOSUCCINATE-SYNTHASE-RXN), EC 6.3.4.4
   GTP [cytoplasm] + IMP [cytoplasm] + L-aspartate [cytoplasm] + 0.00012935 prot_KAI7843295.1 [0] => adenylo-succinate [cytoplasm] + GDP [cytoplasm] + phosphate [cytoplasm] + 2 H+ [cytoplasm]
   Genes: KAI7838327.1
   KEGG R01135

2. adenylosuccinate lyase (AMPSYN-RXN), EC 4.3.2.2
   adenylo-succinate => AMP + fumarate  (chloroplast)
   Genes: KAI7842282.1
   KEGG R01083

3. AMP kinase;adenylate kinase_mitochondrion (ADENYL-KIN-RXN), EC 2.7.4.3
   ATP + AMP => 2 ADP  (mitochondrion)
   Genes: (KAI7840281.1 and KAI7845554.1) or KAI7839914.1
   KEGG R00127

Genes: KAI7838327.1, KAI7842282.1, KAI7840281.1, KAI7845554.1, KAI7839914.1